CMP-3-deoxy-D-manno-octulosonate biosynthesis

Organism: Manihot esculenta
Source: CassavaCyc table of unknown date (computationally predicted pathway/genome database)

Reaction steps:
1. D-ribulose 5-phosphate => aldehydo-D-arabinose 5-phosphate (EC 5.3.1.13; DARAB5PISOM-RXN)
   enzyme: D-arabinose 5-phosphate isomerase, encoded by Manes.12G033300
2. aldehydo-D-arabinose 5-phosphate <=> D-arabinofuranose 5-phosphate (RXN-16804; spontaneous)
3. D-arabinofuranose 5-phosphate + H2O + phosphoenolpyruvate => 3-deoxy-D-manno-octulosonate 8-phosphate + phosphate (EC 2.5.1.55; KDO-8PSYNTH-RXN)
   enzyme: 3-deoxy-D-manno-octulosonate 8-phosphate synthase, encoded by Manes.S031600
4. 3-deoxy-D-manno-octulosonate 8-phosphate + H2O => 3-deoxy-α-D-manno-2-octulosonate + phosphate (EC 3.1.3.45; KDO-8PPHOSPHAT-RXN)
   no enzyme is linked to this step in the database
5. 3-deoxy-α-D-manno-2-octulosonate + CTP => CMP-3-deoxy-β-D-manno-octulosonate + diphosphate (EC 2.7.7.38; CPM-KDOSYNTH-RXN)
   enzyme: 3-deoxy-manno-octulosonate cytidylyltransferase, encoded by Manes.03G110800

Genes (3): Manes.12G033300, Manes.S031600, Manes.03G110800

Identifier: PWY-1269
Synonyms: CMP-Kdo biosynthesis I
Pathway class: CMP-3-deoxy-D-manno-octulosonate Biosynthesis
Linked pathways: CMP-3-deoxy-β-D-manno-octulosonate -> Kdo transfer to lipid IVA I
Evidence in the reference record: experimental

Summary (from the reference record of this pathway):
This pathway is almost identical to CMP-KDO biosynthesis II (from D-arabinose 5-phosphate), were it not for the first step (D-arabinose 5-phosphate ← D-ribulose 5-phosphate) which has not been shown to exist in plants yet. The existence of a potential arabinose 5-phosphate isomerase has however been postulated, and a gene sharing sequence homology with the E. coli gene (kdsD) encoding this enzyme has been brought forward [PMID 15070398].
